Peptide metabolism in Alistipes shahii ERR2221376
Subsystem of AGORA2 Alistipes shahii ERR2221376, a genome-scale metabolic model of Alistipes shahii ERR2221376, version 2.01. It holds 18 reactions and 3 genes.

reaction | equation | compartment | EC | gene rule | PMID
ALAASP1c: Hydrolysis of L-alanyl-L-aspartate | L-alanyl-L-aspartate + H2O ⇌ L-alanine + L-aspartate | cytosol | 3.4.11.23 | ERR2221376.contigs.RAST.CDS.3299 or (ERR2221376.contigs.RAST.CDS.1510 or ERR2221376.contigs.RAST.CDS.1165) | -
ALAGLN1c: Hydrolysis of L-alanyl-L-glutamine | L-alanyl-L-glutamine + H2O ⇌ L-alanine + L-glutamine | cytosol | 3.4.11.23 | ERR2221376.contigs.RAST.CDS.3299 or (ERR2221376.contigs.RAST.CDS.1165 or ERR2221376.contigs.RAST.CDS.1510) | -
ALAGLU1c: Hydrolysis of L-alanyl-L-glutamate | L-alanyl-L-glutamate + H2O ⇌ L-alanine + L-glutamate | cytosol | 3.4.11.23 | ERR2221376.contigs.RAST.CDS.3299 or (ERR2221376.contigs.RAST.CDS.1510 or ERR2221376.contigs.RAST.CDS.1165) | -
ALAGLY1c: Hydrolysis of L-alanylglycine | L-alanylglycine + H2O ⇌ L-alanine + Glycine | cytosol | 3.4.11.23 | ERR2221376.contigs.RAST.CDS.3299 or (ERR2221376.contigs.RAST.CDS.1510 or ERR2221376.contigs.RAST.CDS.1165) | -
ALAHIS1c: Hydrolysis of L-alanyl-L-histidine | L-alanyl-L-histidine + H2O ⇌ L-alanine + L-histidine | cytosol | 3.4.11.23 | ERR2221376.contigs.RAST.CDS.3299 or (ERR2221376.contigs.RAST.CDS.1510 or ERR2221376.contigs.RAST.CDS.1165) | -
ALALEU1c: Hydrolysis of L-alanyl-L-leucine | L-alanyl-L-leucine + H2O ⇌ L-alanine + L-leucine | cytosol | 3.4.11.23 | ERR2221376.contigs.RAST.CDS.3299 or (ERR2221376.contigs.RAST.CDS.1510 or ERR2221376.contigs.RAST.CDS.1165) | -
ALATHR1c: Hydrolysis of L-alanyl-L-threonine | L-alanyl-L-threonine + H2O ⇌ L-alanine + L-threonine | cytosol | 3.4.11.23 | ERR2221376.contigs.RAST.CDS.3299 or (ERR2221376.contigs.RAST.CDS.1165 or ERR2221376.contigs.RAST.CDS.1510) | -
METALA1c: Hydrolysis of L-methionyl-L-alanine | H2O + L-methionyl-L-alanine ⇌ L-alanine + L-methionine | cytosol | 3.4.11.23 | ERR2221376.contigs.RAST.CDS.3299 or (ERR2221376.contigs.RAST.CDS.1510 or ERR2221376.contigs.RAST.CDS.1165) | -
GLYMET1c: Hydrolysis of Glycyl-L-methionine | Glycyl-L-methionine + H2O ⇌ Glycine + L-methionine | cytosol | 3.4.11.23 | ERR2221376.contigs.RAST.CDS.3299 or (ERR2221376.contigs.RAST.CDS.1510 or ERR2221376.contigs.RAST.CDS.1165) | -
GLYASN1c: Hydrolysis of Glycyl-L-asparagine | Glycyl-L-asparagine + H2O ⇌ L-asparagine + Glycine | cytosol | 3.4.11.23 | ERR2221376.contigs.RAST.CDS.3299 or (ERR2221376.contigs.RAST.CDS.1510 or ERR2221376.contigs.RAST.CDS.1165) | -
GLYASP1c: Hydrolysis of Glycyl-L-aspartate | Glycyl-L-aspartate + H2O ⇌ L-aspartate + Glycine | cytosol | 3.4.11.23 | ERR2221376.contigs.RAST.CDS.3299 or (ERR2221376.contigs.RAST.CDS.1165 or ERR2221376.contigs.RAST.CDS.1510) | -
GLYGLN1c: Hydrolysis of Glycyl-L-glutamine | Glycyl-L-glutamine + H2O ⇌ L-glutamine + Glycine | cytosol | 3.4.11.23 | ERR2221376.contigs.RAST.CDS.3299 or (ERR2221376.contigs.RAST.CDS.1510 or ERR2221376.contigs.RAST.CDS.1165) | -
GLYGLU1c: Hydrolysis of Glycyl-L-glutamate | Glycyl-L-glutamate + H2O ⇌ L-glutamate + Glycine | cytosol | 3.4.11.23 | ERR2221376.contigs.RAST.CDS.3299 or (ERR2221376.contigs.RAST.CDS.1510 or ERR2221376.contigs.RAST.CDS.1165) | -
GLYLEUHYDROc: Hydrolysis of Glycylleucine | Glycylleucine + H2O ⇌ Glycine + L-leucine | cytosol | 3.4.11.2 | ERR2221376.contigs.RAST.CDS.3299 or (ERR2221376.contigs.RAST.CDS.1165 or ERR2221376.contigs.RAST.CDS.1510) | -
GLYPHEHYc: Hydrolysis of Glycylphenylalanine | Glycylphenylalanine + H2O ⇌ Glycine + L-phenylalanine | cytosol | 3.4.11.2 | ERR2221376.contigs.RAST.CDS.3299 or (ERR2221376.contigs.RAST.CDS.1165 or ERR2221376.contigs.RAST.CDS.1510) | -
GLYPROPRO1c: Hydrolysis of Prolylglycine | Glycylproline + H2O ⇌ Glycine + L-proline | cytosol | 3.4.13.18 | ERR2221376.contigs.RAST.CDS.3299 or (ERR2221376.contigs.RAST.CDS.1510 or ERR2221376.contigs.RAST.CDS.1165) | -
GLYTYR1c: Hydrolysis of Glycyl-L-tyrosine | Glycyl-L-tyrosine + H2O ⇌ Glycine + L-tyrosine | cytosol | 3.4.11.23 | ERR2221376.contigs.RAST.CDS.3299 or (ERR2221376.contigs.RAST.CDS.1165 or ERR2221376.contigs.RAST.CDS.1510) | -
AMPTASEGC: Gly-Cys aminopeptidase | Gly-Cys + H2O → L-cysteine + Glycine | cytosol | - | ERR2221376.contigs.RAST.CDS.3299 or (ERR2221376.contigs.RAST.CDS.1165 or ERR2221376.contigs.RAST.CDS.1510) | -

Genes: ERR2221376.contigs.RAST.CDS.3299, ERR2221376.contigs.RAST.CDS.1510, ERR2221376.contigs.RAST.CDS.1165